Carbon fixation in photosynthetic organisms - Nitrosomonas ureae
KEGG pathway nur00710
Organism: Nitrosomonas ureae (Prokaryotes > Bacteria > Betaproteobacteria > Nitrosomonas)
Genes are placed on KEGG's reference pathway by orthology. The organism may not use every step.
Class: Metabolism > Energy metabolism

[CAM (Crassulacean acid metabolism), dark (module M00168, complete in this genome)]
Step 1: Phosphoenolpyruvate + CO2 => Oxaloacetate. Orthophosphate + Oxaloacetate <=> H2O + Phosphoenolpyruvate + CO2 (R00345, EC 4.1.1.31). Catalysed by phosphoenolpyruvate carboxylase: ATY38_03580.
Step 2: Oxaloacetate => (S)-Malate. (S)-Malate + NAD+ <=> Oxaloacetate + NADH + H+ (R00342, EC 1.1.1.37). Catalysed by malate dehydrogenase: ATY38_06300.

[Reductive pentose phosphate cycle (Calvin cycle) (module M00165, partly present)]
Step 1: CO2 + D-Ribulose 1,5-bisphosphate => 3-Phospho-D-glycerate. D-Ribulose 1,5-bisphosphate + CO2 + H2O <=> 2 3-Phospho-D-glycerate (R00024, EC 4.1.1.39). Catalysed by ribulose-bisphosphate carboxylase large chain: rbcL (ATY38_00770), rbcL (ATY38_05760); ribulose-bisphosphate carboxylase small chain: ATY38_00775, ATY38_05755.
Step 2: 3-Phospho-D-glycerate => 3-Phospho-D-glyceroyl phosphate. ATP + 3-Phospho-D-glycerate <=> ADP + 3-Phospho-D-glyceroyl phosphate (R01512, EC 2.7.2.3). Catalysed by phosphoglycerate kinase: ATY38_05155.
Step 3: 3-Phospho-D-glyceroyl phosphate => D-Glyceraldehyde 3-phosphate. D-Glyceraldehyde 3-phosphate + Orthophosphate + NAD+ <=> 3-Phospho-D-glyceroyl phosphate + NADH + H+ (R01061, EC 1.2.1.12). Catalysed by glyceraldehyde 3-phosphate dehydrogenase (phosphorylating): ATY38_05160.
Step 4: D-Glyceraldehyde 3-phosphate <=> Glycerone phosphate (R01015, EC 5.3.1.1). Catalysed by triosephosphate isomerase (TIM): ATY38_06675.
Step 5: D-Glyceraldehyde 3-phosphate + Glycerone phosphate => D-Fructose 1,6-bisphosphate. D-Fructose 1,6-bisphosphate <=> Glycerone phosphate + D-Glyceraldehyde 3-phosphate (R01068, EC 4.1.2.13). Catalysed by fructose-bisphosphate aldolase, class II: ATY38_05145, ATY38_05740; fructose-bisphosphate aldolase, class I: ATY38_11460.
Step 6: D-Fructose 1,6-bisphosphate => D-Fructose 6-phosphate. Reaction R00762. No gene is listed for this step.
Step 7: D-Fructose 6-phosphate + D-Glyceraldehyde 3-phosphate <=> D-Erythrose 4-phosphate + D-Xylulose 5-phosphate (R01067, EC 2.2.1.1). Catalysed by transketolase: ATY38_05165.
Step 8: D-Erythrose 4-phosphate + Glycerone phosphate => Sedoheptulose 1,7-bisphosphate. Sedoheptulose 1,7-bisphosphate <=> Glycerone phosphate + D-Erythrose 4-phosphate (R01829, EC 4.1.2.13). Catalysed by fructose-bisphosphate aldolase, class II: ATY38_05145, ATY38_05740; fructose-bisphosphate aldolase, class I: ATY38_11460.
Step 9: From the product of step 7: D-Erythrose 4-phosphate + D-Fructose 6-phosphate => Sedoheptulose 7-phosphate + D-Glyceraldehyde 3-phosphate. Reaction R08575. No gene is listed for this step.
Step 10: From the product of step 8: Sedoheptulose 1,7-bisphosphate => Sedoheptulose 7-phosphate. Reaction R01845. No gene is listed for this step.
Step 11: Sedoheptulose 7-phosphate + D-Glyceraldehyde 3-phosphate <=> D-Ribose 5-phosphate + D-Xylulose 5-phosphate (R01641, EC 2.2.1.1). Catalysed by transketolase: ATY38_05165.
Step 12: D-Ribose 5-phosphate <=> D-Ribulose 5-phosphate (R01056, EC 5.3.1.6). Catalysed by ribose 5-phosphate isomerase A: ATY38_05140.
Step 13: From the product of step 11: D-Xylulose 5-phosphate => D-Ribulose 5-phosphate. D-Ribulose 5-phosphate <=> D-Xylulose 5-phosphate (R01529, EC 5.1.3.1). Catalysed by ribulose-phosphate 3-epimerase: ATY38_03130.
Step 14: D-Ribulose 5-phosphate => D-Ribulose 1,5-bisphosphate. ATP + D-Ribulose 5-phosphate <=> ADP + D-Ribulose 1,5-bisphosphate (R01523, EC 2.7.1.19). Catalysed by phosphoribulokinase: ATY38_13830.

[Further reactions]
(S)-Malate <=> Pyruvate + CO2. (S)-Malate + NADP+ <=> Pyruvate + CO2 + NADPH + H+ (R00216, EC 1.1.1.40). Catalysed by malate dehydrogenase (oxaloacetate-decarboxylating)(NADP+): ATY38_09605.

[Modules complete in this genome]
CAM (Crassulacean acid metabolism), dark (M00168)
